# Hepatitis B - Callithrix jacchus (white-tufted-ear marmoset)
KEGG pathway cjc05161
Organism: Callithrix jacchus (white-tufted-ear marmoset) (Eukaryotes > Animals > Mammals > Primates)
Projected from a reference pathway through KEGG orthologs, so not all of it need apply to this organism.
Class: Human Diseases > Infectious disease: viral

Hepatitis B virus (HBV) is an enveloped virus and contains a partially double-stranded relaxed circular DNA (RC-DNA) genome. After entry into hepatocytes, HBV RC-DNA is transported to the nucleus and converted into a covalently closed circular molecule cccDNA. The cccDNA is the template for transcription of all viral RNAs including the pregenomic RNA (pgRNA), encoding for 7 viral proteins: large, middle, and small envelope proteins (LHBs, MHBs, and SHBs) that form the surface antigen (HBsAg), the core antigen (HBcAg), the e antigen (HBeAg), the HBV polymerase, and the regulatory protein X (HBx). The pgRNA interacts with the viral polymerase protein to initiate the encapsidation into the core particles. Through endoplasmic reticulum, the core particles finish assembling with the envelope proteins and are released. HBV infection leads to a wide spectrum of liver diseases raging from chronic hepatitis, cirrhosis to hepatocellular carcinoma. The mechanism of liver injury is still not clear. However, HBV proteins target host proteins, involved in a variety of functions, thus regulating transcription, cellular signaling cascades, proliferation, differentiation, and apoptosis.

Interactions and regulation (reference wiring, genes placed by orthology)
- TGFB1/TGFB2/TGFB3 activates the complex of TGFBR1 + TGFBR2.
- TGFBR1 activates SMAD3 by phosphorylation.
- SMAD3 changes state to SMAD3.
- SMAD3 induces expression of CDKN1A.
- MAPK9/MAPK10/MAPK8 activates SMAD3 by phosphorylation.
- SMAD3 induces expression of MYC.
- EGR2/EGR3 induces expression of FASLG.
- EGR2/EGR3 binds EP300/CREBBP.
- NFKB1 inhibits NFKB1/RELA.
- NFKB1/RELA induces expression of MMP9 and BCL2.
- NFKB1/RELA dissociates from NFKBIA.
- FASLG activates FAS.
- FAS activates FADD.
- FADD activates the complex of CASP8 + CASP10.
- The complex of CASP8 + CASP10 activates BID and CASP3.
- PIK3CB group (PIK3CB, PIK3CD, PIK3CA, PIK3R1, PIK3R2, PIK3R3) indirectly activates AKT2/AKT3/AKT1 by phosphorylation.
- AKT2/AKT3/AKT1 activates IKBKB/IKBKG by phosphorylation.
- AKT2/AKT3/AKT1 inhibits BAD by phosphorylation.
- IKBKB/IKBKG activates NFKBIA.
- TP53 induces expression of BAX, FAS and CDKN1A.
- CDKN1A inhibits the complex of CCNE1/CCNE2 + CDK2 and the complex of CDK2 + CCNA2/CCNA1.
- The complex of CCNE1/CCNE2 + CDK2 activates RB1.
- RB1 dissociates from E2F1/E2F2/E2F3.
- BCL2 inhibits BAX.
- APAF1 activates CASP9.
- APAF1 binds CYCS group (CYCS, 100406761 [CYC], 100413276 [CYC], 108588095 [CYC], 108591932 [CYC], 108591937 [CYC], 108592162 [CYC], 108593648 [CYC], 108593819 [CYC], 108593835 [CYC]).
- CASP9 activates CASP3.
- BIRC5 inhibits CASP9 and CASP3.
- ATP6AP1 binds PRKCA/PRKCB/PRKCG.
- CCNE1/CCNE2 dissociates from RB1.
- JAK1 group (JAK1, JAK2, JAK3, TYK2) activates STAT1 group (STAT1, STAT2, STAT4, STAT5A, STAT5B, STAT6) and STAT3 by phosphorylation.
- MAPK9/MAPK10/MAPK8 activates JUN and SMAD4.
- NFATC1 group (NFATC1, NFATC2, NFATC3, NFATC4) induces expression of TNF.
- Calcium cation activates PTK2B.
- PTK2B activates SRC.
- SRC activates GRB2.
- GRB2 activates SOS2/SOS1.
- SOS2/SOS1 activates HRAS group (HRAS, KRAS, NRAS, 108591807 [NRAS]).
- HRAS group activates ARAF/BRAF/RAF1 and MAP3K1.
- ARAF/BRAF/RAF1 activates MAP2K1/MAP2K2 by phosphorylation.
- MAP2K1/MAP2K2 activates MAPK1/MAPK3 by phosphorylation.
- MAPK1/MAPK3 indirectly activates CREB1 group (CREB1, CREB3L3, CREB3L1, CREB3, CREB3L2, CREB3L4, ATF2, ATF4, CREB5, ATF6B) by phosphorylation.
- PRKCA/PRKCB/PRKCG activates ARAF/BRAF/RAF1.
- NFKBIA dissociates from NFKB1/RELA.
- The complex of CREB1 group + ATF2 induces expression of CXCL8 and PCNA.
- JUN/FOS induces expression of MMP9.
- TLR2 activates the complex of MYD88 + TIRAP.
- The complex of MYD88 + TIRAP activates the complex of IRAK1 + IRAK4.
- The complex of IRAK1 + IRAK4 activates TIRAP.
- NFKB1/RELA induces expression of TNF and IL6.
- IRAK4 activates TLR4 and TRAF6.
- TLR4 activates TICAM2.
- TICAM2 activates TICAM1.
- TICAM1 activates TRAF3.
- TRAF3 activates TBK1.
- TRAF6 activates TAB1.
- TLR3 activates TICAM1.
- MAP3K7 activates IKBKB/IKBKG, MAP2K1/MAP2K2, MAP2K3/MAP2K6 and MAP2K4/MAP2K7 by phosphorylation.
- IKBKB/IKBKG phosphorylates NFKBIA.
- MAP2K3/MAP2K6 activates MAPK11 group (MAPK11, MAPK12, MAPK14, MAPK13) by phosphorylation.
- MAPK11 group activates MAPK9 group (MAPK9, MAPK10, MAPK8, JUN).
- MAP2K1/MAP2K2 activates MAPK11 group and MAPK9/MAPK10/MAPK8 by phosphorylation.
- MAPK9/MAPK10/MAPK8 activates SRC.
- MAPK9/MAPK10/MAPK8 activates MAPK9 group by phosphorylation.
- LOC100387372 group (LOC100387372, LOC100390201, 100390925 [IFNA], LOC100406098, LOC100406466, 100413432 [IFNA], LOC100414516, LOC103793369, 103793373 [IFNA], LOC128928158, LOC128932203) activates IFNAR1.
- IFNAR1 indirectly activates the complex of STAT1 + STAT2 by phosphorylation.
- The complex of STAT1 + STAT2 induces expression of MYD88.
- RIGI activates MAVS.
- MAVS activates TRAF3.
- IFIH1 activates MAVS.
- The complex of TBK1 + IKBKE activates IRF3/IRF7 by phosphorylation.
- IRF3/IRF7 induces expression of LOC100387372 group and IFNB1.

Genes
- PIK3CB (100391655): phosphatidylinositol 4,5-bisphosphate 3-kinase catalytic subunit beta isoform isoform X2 [K00922; EC 2.7.1.153]
- PIK3CD (100398849): phosphatidylinositol 4,5-bisphosphate 3-kinase catalytic subunit delta isoform isoform X1 [K00922; EC 2.7.1.153]
- PIK3CA (100403494): phosphatidylinositol 4,5-bisphosphate 3-kinase catalytic subunit alpha isoform [K00922; EC 2.7.1.153]
- MMP9 (100415095): matrix metalloproteinase-9 [K01403; EC 3.4.24.35]
- APAF1 (100403825): apoptotic protease-activating factor 1 isoform X1 [K02084]
- BAD (100412880): bcl2-associated agonist of cell death isoform X2 [K02158]
- BAX (100391322): apoptosis regulator BAX isoform X1 [K02159]
- BCL2 (100408947): apoptosis regulator Bcl-2 [K02161]
- CASP3 (100387570): caspase-3 isoform X2 [K02187; EC 3.4.22.56]
- CDK2 (100398703): cyclin-dependent kinase 2 [K02206; EC 2.7.11.22]
- FADD (100410616): FAS-associated death domain protein [K02373]
- NFKB1 (100415321): nuclear factor NF-kappa-B p105 subunit isoform X1 [K02580]
- PIK3R1 (100392639): phosphatidylinositol 3-kinase regulatory subunit alpha isoform X2 [K02649]
- PIK3R2 (100406689): phosphatidylinositol 3-kinase regulatory subunit beta [K02649]
- PIK3R3 (100414659): phosphatidylinositol 3-kinase regulatory subunit gamma isoform X2 [K02649]
- PRKCA (100391814): protein kinase C alpha type [K02677; EC 2.7.11.13]
- HRAS (100406017): GTPase HRas [K02833]
- SOS2 (100410124): son of sevenless homolog 2 isoform X1 [K03099]
- SOS1 (100414931): son of sevenless homolog 1 isoform X1 [K03099]
- TNF (100397484): tumor necrosis factor [K03156]
- TRAF3 (100387401): TNF receptor-associated factor 3 isoform X1 [K03174]
- TRAF6 (100395364): TNF receptor-associated factor 6 isoform X2 [K03175; EC 2.3.2.27]
- ATP6AP1 (100386892): V-type proton ATPase subunit S1 isoform X1 [K03662]
- GRB2 (100395682): growth factor receptor-bound protein 2 [K04364]
- BRAF (100403091): serine/threonine-protein kinase B-raf isoform X2 [K04365; EC 2.7.11.1]
- RAF1 (100415300): RAF proto-oncogene serine/threonine-protein kinase isoform X1 [K04366; EC 2.7.11.1]
- MAP2K1 (100387394): dual specificity mitogen-activated protein kinase kinase 1 isoform X1 [K04368; EC 2.7.12.2]
- MAP2K2 (100393991): dual specificity mitogen-activated protein kinase kinase 2 [K04369; EC 2.7.12.2]
- MAPK1 (100400700): mitogen-activated protein kinase 1 [K04371; EC 2.7.11.24]
- MAPK3 (100404815): mitogen-activated protein kinase 3 [K04371; EC 2.7.11.24]
- ATF4 (100392193): cyclic AMP-dependent transcription factor ATF-4 [K04374]
- ELK1 (100393766): ETS domain-containing protein Elk-1 [K04375]
- MYC (100407754): myc proto-oncogene protein [K04377]
- FOS (100390054): protein c-Fos [K04379]
- TGFBR2 (100404359): TGF-beta receptor type-2 isoform X1 [K04388; EC 2.7.11.30]
- FASLG (100404850): tumor necrosis factor ligand superfamily member 6 [K04389]
- FAS (100397803): tumor necrosis factor receptor superfamily member 6 precursor [K04390]
- CASP8 (100395220): caspase-8 isoform X1 [K04398; EC 3.4.22.61]
- CASP9 (100409028): caspase-9 isoform X3 [K04399; EC 3.4.22.62]
- CASP10 (100394139): caspase-10 [K04400; EC 3.4.22.63]
- TAB1 (100398947): TGF-beta-activated kinase 1 and MAP3K7-binding protein 1 [K04403]
- TAB2 (100414129): TGF-beta-activated kinase 1 and MAP3K7-binding protein 2 isoform X1 [K04404]
- MAP3K1 (100389500): mitogen-activated protein kinase kinase kinase 1 [K04416; EC 2.7.11.25]
- MAP3K7 (100403175): mitogen-activated protein kinase kinase kinase 7 isoform X1 [K04427; EC 2.7.11.25]
- MAP2K4 (100386168): dual specificity mitogen-activated protein kinase kinase 4 isoform X2 [K04430; EC 2.7.12.2]
- MAP2K7 (100412930): dual specificity mitogen-activated protein kinase kinase 7 isoform X1 [K04431; EC 2.7.12.2]
- MAP2K3 (100398593): dual specificity mitogen-activated protein kinase kinase 3 isoform X2 [K04432; EC 2.7.12.2]
- MAP2K6 (100397389): dual specificity mitogen-activated protein kinase kinase 6 isoform X3 [K04433; EC 2.7.12.2]
- MAPK9 (100387686): mitogen-activated protein kinase 9 isoform X1 [K04440; EC 2.7.11.24]
- MAPK10 (100390109): mitogen-activated protein kinase 10 isoform X7 [K04440; EC 2.7.11.24]
- MAPK8 (100392721): mitogen-activated protein kinase 8 isoform X1 [K04440; EC 2.7.11.24]
- MAPK11 (100396611): mitogen-activated protein kinase 11 [K04441; EC 2.7.11.24]
- MAPK12 (100396967): mitogen-activated protein kinase 12 [K04441; EC 2.7.11.24]
- MAPK14 (100404377): mitogen-activated protein kinase 14 isoform X2 [K04441; EC 2.7.11.24]
- MAPK13 (100405093): mitogen-activated protein kinase 13 isoform X1 [K04441; EC 2.7.11.24]
- NFATC1 (100405187): nuclear factor of activated T-cells, cytoplasmic 1 isoform X2 [K04446]
- JAK2 (100413251): tyrosine-protein kinase JAK2 [K04447; EC 2.7.10.2]
- JUN (100400411): transcription factor Jun [K04448]
- ATF2 (100414156): cyclic AMP-dependent transcription factor ATF-2 [K04450]
- TP53 (100415710): cellular tumor antigen p53 isoform X1 [K04451]
- AKT2 (100388080): RAC-beta serine/threonine-protein kinase isoform X1 [K04456; EC 2.7.11.1]
- AKT3 (100399039): RAC-gamma serine/threonine-protein kinase isoform X6 [K04456; EC 2.7.11.1]
- AKT1 (100404447): RAC-alpha serine/threonine-protein kinase isoform X1 [K04456; EC 2.7.11.1]
- EP300 (100395278): histone acetyltransferase p300 [K04498; EC 2.3.1.48]
- CREBBP (100405037): CREB-binding protein isoform X1 [K04498; EC 2.3.1.48]
- SMAD4 (100409302): mothers against decapentaplegic homolog 4 isoform X1 [K04501]
- TGFBR1 (100389596): TGF-beta receptor type-1 isoform X2 [K04674; EC 2.7.11.30]
- STAT3 (100389282): signal transducer and activator of transcription 3 isoform X1 [K04692]
- BID (100403496): BH3-interacting domain death agonist isoform X2 [K04726]
- MYD88 (100413151): myeloid differentiation primary response protein MyD88 isoform X1 [K04729]
- IRAK1 (100414273): interleukin-1 receptor-associated kinase 1 isoform X1 [K04730; EC 2.7.11.1]
- IRAK4 (100402978): interleukin-1 receptor-associated kinase 4 isoform X3 [K04733; EC 2.7.11.1]
- NFKBIA (100402266): NF-kappa-B inhibitor alpha [K04734]
- RELA (100388493): transcription factor p65 isoform X1 [K04735]
- PCNA (100401232): proliferating cell nuclear antigen [K04802]
- IFNAR1 (100410306): interferon alpha/beta receptor 1 isoform X1 [K05130]
- TLR3 (100409573): toll-like receptor 3 isoform X2 [K05401]
- TIRAP (100409771): toll/interleukin-1 receptor domain-containing adapter protein isoform X1 [K05403]
- IL6 (100393440): interleukin-6 precursor [K05405]
- TICAM2 (100409449): TIR domain-containing adapter molecule 2 [K05409]
- TBK1 (100399701): serine/threonine-protein kinase TBK1 isoform X6 [K05410; EC 2.7.11.10]
- IRF3 (100414132): interferon regulatory factor 3 isoform X4 [K05411]
- LOC100387372 (100387372): interferon alpha-5-like [K05414]
- LOC100390201 (100390201): interferon alpha-5-like [K05414]
- 100390925: interferon alpha-14-like [K05414]
- LOC100406098 (100406098): interferon alpha-5-like [K05414]
- LOC100406466 (100406466): interferon alpha-14 [K05414]
- 100413432: interferon alpha-5-like [K05414]
- LOC100414516 (100414516): interferon alpha-1/13-like [K05414]
- LOC103793369 (103793369): interferon alpha-5-like [K05414]
- 103793373: interferon alpha-5-like [K05414]
- LOC128928158 (128928158): interferon alpha-14-like [K05414]
- LOC128932203 (128932203): interferon alpha-5-like [K05414]
- IFNB1 (100388391): interferon beta [K05415]
- SRC (100386165): proto-oncogene tyrosine-protein kinase Src isoform X1 [K05704; EC 2.7.10.2]
- TICAM1 (100405343): TIR domain-containing adapter molecule 1 [K05842]
- CREB1 (100407681): cyclic AMP-responsive element-binding protein 1 isoform X1 [K05870]
- PTK2B (100404210): protein-tyrosine kinase 2-beta [K05871; EC 2.7.10.2]
- HSPG2 (100413695): basement membrane-specific heparan sulfate proteoglycan core protein isoform X5 [K06255]
- RB1 (100397928): retinoblastoma-associated protein isoform X1 [K06618]
- E2F3 (100390235): transcription factor E2F3 isoform X4 [K06620]
- CDKN1A (100894215): cyclin-dependent kinase inhibitor 1 [K06625]
- CCNE1 (100396520): G1/S-specific cyclin-E1 isoform X1 [K06626]
- CCNE2 (100403750): G1/S-specific cyclin-E2 isoform X1 [K06626]
- CCNA2 (100388293): cyclin-A2 [K06627]
- CCNA1 (100393051): cyclin-A1 isoform X2 [K06627]
- IKBKB (100393096): inhibitor of nuclear factor kappa-B kinase subunit beta isoform X2 [K07209; EC 2.7.11.10]
- IKBKG (100390258): NF-kappa-B essential modulator isoform X1 [K07210]
- IKBKE (100392518): inhibitor of nuclear factor kappa-B kinase subunit epsilon isoform X1 [K07211; EC 2.7.11.10]
- KRAS (118144179): GTPase KRas isoform X2 [K07827]
- NRAS (100414782): GTPase NRas isoform X2 [K07828]
- 108591807: GTPase NRas-like [K07828]
- BIRC5 (100398121): baculoviral IAP repeat-containing protein 5 isoform X2 [K08731]
- CYCS (100401718): cytochrome c [K08738]
- 100406761: cytochrome c [K08738]
- 100413276: cytochrome c [K08738]
- 108588095: cytochrome c [K08738]
- 108591932: cytochrome c [K08738]
- 108591937: cytochrome c [K08738]
- 108592162: cytochrome c [K08738]
- 108593648: cytochrome c [K08738]
- 108593819: cytochrome c [K08738]
- 108593835: cytochrome c [K08738]
- ARAF (100387961): serine/threonine-protein kinase A-Raf isoform X1 [K08845; EC 2.7.11.1]
- CREB5 (100392579): cyclic AMP-responsive element-binding protein 5 isoform X6 [K09047]
- CREB3L3 (100394351): cyclic AMP-responsive element-binding protein 3-like protein 3 [K09048]
- CREB3L1 (100406635): cyclic AMP-responsive element-binding protein 3-like protein 1 isoform X1 [K09048]
- CREB3 (100408954): cyclic AMP-responsive element-binding protein 3 isoform X1 [K09048]
- CREB3L2 (100409637): cyclic AMP-responsive element-binding protein 3-like protein 2 isoform X1 [K09048]
- CREB3L4 (100411140): cyclic AMP-responsive element-binding protein 3-like protein 4 [K09048]
- ATF6B (100411862): cyclic AMP-dependent transcription factor ATF-6 beta isoform X1 [K09049]
- E2F2 (100414776): transcription factor E2F2 [K09389]
- IRF7 (100405036): interferon regulatory factor 7 isoform X1 [K09447]
- CXCL8 (100390587): interleukin-8 [K10030]
- DDB2 (100390419): DNA damage-binding protein 2 isoform X1 [K10140]
- TLR2 (100404611): toll-like receptor 2 [K10159]
- TLR4 (100399012): toll-like receptor 4 isoform X1 [K10160]
- DDB1 (100386689): DNA damage-binding protein 1 isoform X1 [K10610]
- JAK1 (100385835): tyrosine-protein kinase JAK1 isoform X1 [K11217; EC 2.7.10.2]
- JAK3 (100397491): tyrosine-protein kinase JAK3 isoform X1 [K11218; EC 2.7.10.2]
- TYK2 (100405583): non-receptor tyrosine-protein kinase TYK2 isoform X1 [K11219; EC 2.7.10.2]
- STAT1 (100401630): signal transducer and activator of transcription 1-alpha/beta [K11220]
- STAT2 (100393190): signal transducer and activator of transcription 2 isoform X1 [K11221]
- STAT4 (100402355): signal transducer and activator of transcription 4 isoform X1 [K11222]
- STAT5A (100388917): signal transducer and activator of transcription 5A isoform X1 [K11223]
- STAT5B (100388552): signal transducer and activator of transcription 5B isoform X1 [K11224]
- STAT6 (100390285): signal transducer and activator of transcription 6 [K11225]
- DDX3Y (100387734): ATP-dependent RNA helicase DDX3Y [K11594; EC 5.6.2.7]
- DDX3X (100399667): ATP-dependent RNA helicase DDX3X isoform X1 [K11594; EC 5.6.2.7]
- EGR2 (100404818): E3 SUMO-protein ligase EGR2 isoform X1 [K12496]
- EGR3 (100414808): early growth response protein 3 isoform X2 [K12497]
- RIGI (100408692): antiviral innate immune response receptor RIG-I [K12646; EC 5.6.2.6]
- IFIH1 (100392317): interferon-induced helicase C domain-containing protein 1 [K12647; EC 5.6.2.6]
- MAVS (100410549): mitochondrial antiviral-signaling protein isoform X1 [K12648]
- TGFB1 (100401979): transforming growth factor beta-1 proprotein isoform X2 [K13375]
- TGFB2 (100390586): transforming growth factor beta-2 proprotein isoform X2 [K13376]
- TGFB3 (100392463): transforming growth factor beta-3 proprotein isoform X1 [K13377]
- SLC10A1 (100395505): hepatic sodium/bile acid cotransporter [K14341]
- VDAC3 (100398162): voltage-dependent anion-selective channel protein 3 [K15041]
- YWHAQ (100405784): 14-3-3 protein theta [K16197]
- YWHAB (100405841): 14-3-3 protein beta/alpha [K16197]
- 100408751: 14-3-3 protein theta-like [K16197]
- YWHAZ (100411134): 14-3-3 protein zeta/delta [K16197]
- 118143745: 14-3-3 protein zeta/delta-like [K16197]
- NFATC2 (100414856): nuclear factor of activated T-cells, cytoplasmic 2 isoform X1 [K17332]
- NFATC3 (100406801): nuclear factor of activated T-cells, cytoplasmic 3 isoform X1 [K17333]
- NFATC4 (100385008): nuclear factor of activated T-cells, cytoplasmic 4 isoform X1 [K17334]
- E2F1 (100414261): transcription factor E2F1 [K17454]
- PRKCB (100410136): protein kinase C beta type isoform X1 [K19662; EC 2.7.11.13]
- PRKCG (100404028): protein kinase C gamma type isoform X1 [K19663; EC 2.7.11.13]
- SMAD3 (100393808): mothers against decapentaplegic homolog 3 isoform X2 [K23605]
